One subsystem of Path2Models BMID000000141866, a genome-scale metabolic model of Pyrobaculum sp. 1860: 14 reactions and 9 genes.
The model assigns no subsystems; reactions are grouped by the KEGG pathway of their KEGG reaction, so a group may be only a fragment of its pathway. Arrows are two-way because the pipeline did not curate directions.

1. 5,10-methylenetetrahydrofolate,NADPH:dUMP C-methyltransferase, EC 2.1.1.148
   H(+) + (6R)-5,10-methylenetetrahydrofolate + dUMP + NADPH <=> dTMP + NADP(+) + (6S)-5,6,7,8-tetrahydrofolate  (intracellular)
   Genes: P186_RS00605

2. 5,10-Methylenetetrahydrofolate:dUMP C-methyltransferase, EC 2.1.1.45
   (6R)-5,10-methylenetetrahydrofolate + dUMP <=> dTMP + dihydrofolate(2-)  (intracellular)
   Genes: P186_RS00360

3. 5,10-methylenetetrahydrofolate:NADP+ oxidoreductase, EC 1.5.1.5
   (6R)-5,10-methylenetetrahydrofolate + NADP(+) <=> (6R)-5,10-methenyltetrahydrofolate + NADPH  (intracellular)
   Genes: P186_RS04510

4. R04326, EC 2.1.2.2
   H2O + N(1)-(5-phospho-D-ribosyl)glycinamide(1-) + (6R)-5,10-methenyltetrahydrofolate <=> 2 H(+) + N(2)-formyl-N(1)-(5-phospho-D-ribosyl)glycinamide(2-) + (6S)-5,6,7,8-tetrahydrofolate  (intracellular)
   Genes: purN

5. 10-Formyltetrahydrofolate:5'-phosphoribosylglycinamide formyltransferase, EC 2.1.2.2
   H(+) + N(2)-formyl-N(1)-(5-phospho-D-ribosyl)glycinamide(2-) + (6S)-5,6,7,8-tetrahydrofolate <=> 10-formyltetrahydrofolate(2-) + N(1)-(5-phospho-D-ribosyl)glycinamide(1-)  (intracellular)
   Genes: purN

6. 5,10-Methenyltetrahydrofolate 5-hydrolase (decyclizing), EC 3.5.4.9, 6.3.4.3
   H2O + (6R)-5,10-methenyltetrahydrofolate <=> H(+) + 10-formyltetrahydrofolate(2-)  (intracellular)
   Genes: P186_RS04510

7. 10-Formyltetrahydrofolate:5'-phosphoribosyl-5-amino-4-imidazolecarboxamide formyltransferase, EC 2.1.2.3
   10-formyltetrahydrofolate(2-) + 5-amino-1-(5-phospho-D-ribosyl)imidazole-4-carboxamide(2-) <=> 5-formamido-1-(5-phospho-D-ribosyl)imidazole-4-carboxamide(2-) + (6S)-5,6,7,8-tetrahydrofolate  (intracellular)
   Genes: P186_RS09840 or P186_RS09855 or purN

8. 5,10-Methylenetetrahydrofolate:glycine hydroxymethyltransferase, EC 2.1.2.1
   (6R)-5,10-methylenetetrahydrofolate + H2O + glycine <=> L-serine + (6S)-5,6,7,8-tetrahydrofolate  (intracellular)
   Genes: glyA

9. 5-Methyltetrahydrofolate:L-homocysteine S-methyltransferase, EC 2.1.1.13, 2.1.1.14
   L-methionine zwitterion + (6S)-5,6,7,8-tetrahydrofolate <=> homocysteine zwitterion + 5-methyltetrahydrofolate(2-)  (intracellular)
   Genes: P186_RS03905

10. 5,10-Methylenetetrahydrofolate:D-alanine 2-hydroxymethyltransferase, EC 2.1.2.7
   D-alanine zwitterion + (6R)-5,10-methylenetetrahydrofolate + H2O <=> 2-methylserine zwitterion + (6S)-5,6,7,8-tetrahydrofolate  (intracellular)
   Genes: glyA

11. S-aminomethyldihydrolipoylprotein:(6S)-tetrahydrofolate aminomethyltransferase (ammonia-forming), EC 2.1.2.10
   NH4(+) + dihydrolipoylprotein + (6R)-5,10-methylenetetrahydrofolate <=> (6S)-5,6,7,8-tetrahydrofolate + S(8)-aminomethyldihydrolipoylprotein  (intracellular)
   Genes: glyA

12. Formate:tetrahydrofolate ligase (ADP-forming), EC 3.5.4.9, 6.3.4.3
   ATP + formate + (6S)-5,6,7,8-tetrahydrofolate <=> 10-formyltetrahydrofolate(2-) + ADP + phosphate  (intracellular)
   Genes: purN

13. 5-Formyltetrahydrofolate cyclo-ligase (ADP-forming), EC 6.3.3.2
   H(+) + ATP + 5-Formyltetrahydrofolate <=> H(+) + (6R)-5,10-methenyltetrahydrofolate + ADP + phosphate  (intracellular)
   Genes: P186_RS09110

14. 5,10-methylenetetrahydrofolate:NAD+ oxidoreductase, EC 1.5.1.15, 1.5.1.5
   (6R)-5,10-methylenetetrahydrofolate + NAD(+) <=> NADH(2-) + (6R)-5,10-methenyltetrahydrofolate  (intracellular)
   Genes: P186_RS04510

Subsystem: One carbon pool by folate